Regulon: LOC_Os09g36730 targets
Species: Oryza sativa Japonica Group
Database: PlantRegMap
Family: MYB
Method: promoter motif matches that lie in conserved elements or pass the FunTFBS conservation filter

Targets with a functional binding site (FunTFBS) (41):
LOC_Os01g54730, LOC_Os02g25990, LOC_Os06g50380, LOC_Os12g15840, LOC_Os08g28550, LOC_Os03g48104, LOC_Os03g08510, LOC_Os08g41680, LOC_Os02g43500, LOC_Os05g39440, LOC_Os01g19740, LOC_Os09g10010, LOC_Os08g15620, LOC_Os03g63900, LOC_Os11g37970, LOC_Os06g29100, LOC_Os06g32570, LOC_Os03g22330, LOC_Os11g06150, LOC_Os10g24070, LOC_Os01g70760, LOC_Os04g55670, LOC_Os05g45950, LOC_Os02g18830, LOC_Os02g42650,
LOC_Os02g01180, LOC_Os05g07830, LOC_Os07g09890, LOC_Os07g11120, LOC_Os10g12610, LOC_Os02g53840, LOC_Os08g41210, LOC_Os07g09940, LOC_Os10g33550, LOC_Os03g02514, LOC_Os03g48110, LOC_Os06g42700, LOC_Os04g13480, LOC_Os02g06380, LOC_Os09g32730, LOC_Os05g25784

Targets with a motif in a conserved element (96):
LOC_Os01g01600, LOC_Os01g07670, LOC_Os01g08340, LOC_Os01g29507, LOC_Os01g39190, LOC_Os01g40450, LOC_Os01g48530, LOC_Os01g51632, LOC_Os01g52214, LOC_Os01g55150, LOC_Os02g01790, LOC_Os02g08050, LOC_Os02g20170, LOC_Os02g35310, LOC_Os02g35460, LOC_Os02g37990, LOC_Os02g39070, LOC_Os02g56480, LOC_Os02g57860, LOC_Os03g01660, LOC_Os03g02020, LOC_Os03g12236, LOC_Os03g18300, LOC_Os03g20780, LOC_Os03g20790,
LOC_Os03g22020, LOC_Os03g26220, LOC_Os03g28330, LOC_Os03g55070, LOC_Os03g58840, LOC_Os04g10970, LOC_Os04g21340, LOC_Os04g33120, LOC_Os04g33980, LOC_Os04g38650, LOC_Os04g46810, LOC_Os04g47700, LOC_Os04g47860, LOC_Os04g52390, LOC_Os04g53700, LOC_Os04g54360, LOC_Os04g58230, LOC_Os05g05730, LOC_Os05g06900, LOC_Os05g11860, LOC_Os05g34320, LOC_Os05g36050, LOC_Os05g48600, LOC_Os06g01480, LOC_Os06g17130,
LOC_Os06g39880, LOC_Os06g51524, LOC_Os07g11380, LOC_Os07g18820, LOC_Os07g28890, LOC_Os07g36230, LOC_Os07g36690, LOC_Os07g42200, LOC_Os07g43420, LOC_Os07g45570, LOC_Os08g13910, LOC_Os08g21590, LOC_Os08g21849, LOC_Os08g25890, LOC_Os08g26190, LOC_Os08g29400, LOC_Os08g35420, LOC_Os09g07280, LOC_Os09g16490, LOC_Os09g28000, LOC_Os09g37080, LOC_Os10g09150, LOC_Os10g09160, LOC_Os10g20460, LOC_Os10g20610,
LOC_Os10g21192, LOC_Os10g21418, LOC_Os10g30930, LOC_Os10g42754, LOC_Os11g01260, LOC_Os11g18000, LOC_Os11g30350, LOC_Os11g35400, LOC_Os11g39810, LOC_Os12g06660, LOC_Os12g07950, LOC_Os12g09630, LOC_Os12g15660, LOC_Os12g19580, LOC_Os12g32814, LOC_Os12g32970, LOC_Os12g34014, LOC_Os12g34108, LOC_Os12g34148, LOC_Os12g40010, LOC_Os12g42570
